MapMan bin: Protein translocation > endoplasmic reticulum
Species: Brachypodium distachyon
Database: MapMan bin assignment (PLAZA 5.0)
Identifier: 23.3
Parent bin: Protein translocation
Child terms with annotated genes: Protein translocation > endoplasmic reticulum > co-translational insertion system (24); Protein translocation > endoplasmic reticulum > GET post-translational insertion system (4)

Protein translocation > endoplasmic reticulum > co-translational insertion system (24):
- LOC100822604 (signal recognition particle 19 kDa protein)
- LOC100822917 (signal recognition particle 19 kDa protein)
- LOC100822964 (protein transport protein Sec61 subunit beta)
- LOC100824654 (signal recognition particle 14 kDa protein)
- LOC100825362 (dnaJ protein ERDJ2)
- LOC100828472 (dnaJ protein ERDJ2)
- LOC100830023 (signal recognition particle subunit SRP68)
- LOC100830668 (protein transport protein Sec61 subunit alpha)
- LOC100832867 (protein transport protein Sec61 subunit gamma)
- LOC100832940 (signal recognition particle subunit SRP72)
- LOC100833804 (uncharacterized LOC100833804)
- LOC100835960 (signal recognition particle receptor subunit beta)
- LOC100836804 (protein transport protein Sec61 subunit alpha)
- LOC100837281 (signal recognition particle receptor subunit alpha)
- LOC100837991 (protein transport protein Sec61 subunit beta)
- LOC100838381 (signal recognition particle 54 kDa protein 2)
- LOC100840054 (signal recognition particle receptor subunit alpha)
- LOC100840601 (signal recognition particle 9 kDa protein)
- LOC100842433 (outer envelope protein 61)
- LOC100842533 (signal recognition particle receptor subunit beta)
- LOC100844770 (signal recognition particle 54 kDa protein 2)
- LOC100845129 (protein transport protein Sec61 subunit beta)
- LOC100845655 (signal recognition particle 19 kDa protein)
- LOC104581720 (outer envelope protein 61)

Protein translocation > endoplasmic reticulum > GET post-translational insertion system (4):
LOC100839148 LOC100843356 LOC100843019 LOC100836937
